Carbohydrate-active enzymes of one genome, by CAZy family (locus or protein name [GenBank protein]).
Glycoside Hydrolases (GH) in 2 proteins; GlycosylTransferases (GT) in 10 proteins; Carbohydrate Esterases (CE) in 1 proteins

GH23 (1): NM219_04580 (CoaE) [WBB34836.1]
GH73 (1): NM219_01820 [WBB35789.1]
GT2 (2): NM219_03400 [WBB36091.1]; NM219_01535 [WBB35735.1]
GT4 (2): NM219_03275 [WBB36067.1]; NM219_03420 [WBB36095.1]
GT28 (2): NM219_01305 [WBB35698.1]; NM219_05445 (MurG) [WBB34989.1]
GT51 (1): NM219_05800 [WBB35059.1]
GT119 (3): NM219_07075 [WBB35281.1]; NM219_05450 [WBB34990.1]; NM219_03320 (RodA) [WBB36076.1]
CE4 (1): NM219_04845 [WBB34887.1]

The entry described above is Parvimonas micra PM89KC-G-1.